GMP biosynthesis in Segatella baroniae B14

Class: Purine metabolism. Proteins placed by automatic annotation (unreviewed entries).

Sub-pathway: GMP from XMP (L-Gln route)
Step 1 of 1: GMP synthase (glutamine-hydrolyzing) (EC 6.3.5.2). Genes: guaA (PBR_0595, D8DZI9)
  XMP + L-glutamine + ATP + H2O = GMP + L-glutamate + AMP + diphosphate + 2 H(+) [RHEA:11680]
